Protoheme biosynthesis in Croceitalea dokdonensis DOKDO 023

Class: Porphyrin-containing compound metabolism. Proteins placed by automatic annotation (unreviewed entries).

Sub-pathway: protoheme from protoporphyrin-IX
Step 1 of 1: protoporphyrin ferrochelatase (EC 4.98.1.1); coproporphyrin ferrochelatase (EC 4.99.1.9). Genes: hemH (I595_3069, A0A0P7AD21)
  heme b + 2 H(+) = protoporphyrin IX + Fe(2+) [RHEA:22584]
  Fe-coproporphyrin III + 2 H(+) = coproporphyrin III + Fe(2+) [RHEA:49572]
